# RNA biosynthesis > transcriptional regulation > transcription factor (VOZ)

Organism: Cucumis sativus L.
Source: MapMan bin assignment (PLAZA 5.0)

Genes assigned to this bin (2):
- CsaV3_2G034550
- CsaV3_6G050500

Identifier: 15.5.34
Parent bin: RNA biosynthesis > transcriptional regulation
